RNA polymerase in Plantibacter sp. PA-3-X8

Genome GCF_003856975.1 (Actinomycetota); 6 of 16 orthologous groups present.

- RpoA, DNA-directed RNA polymerase, alpha subunit/40 kD subunit (COG0202): EAO79_RS09435 (WP_056008091.1, 330 aa)
- RpoB, DNA-directed RNA polymerase, beta subunit/140 kD subunit (COG0085): EAO79_RS09140 (WP_079705237.1, 1163 aa)
- RpoC, DNA-directed RNA polymerase, beta' subunit/160 kD subunit (COG0086): EAO79_RS09145 (WP_124768795.1, 1293 aa)
- RpoD, DNA-directed RNA polymerase, sigma subunit (sigma70/sigma32) (COG0568): EAO79_RS13470 (WP_079706303.1, 440 aa)
- RpoE, DNA-directed RNA polymerase specialized sigma subunit, sigma24 family (COG1595): EAO79_RS00775 (WP_236555260.1, 191 aa), EAO79_RS05080 (WP_241160990.1, 179 aa), EAO79_RS09810 (WP_124768864.1, 745 aa), EAO79_RS09905 (WP_079705341.1, 223 aa), EAO79_RS12700 (WP_164486940.1, 188 aa), EAO79_RS16480 (WP_191942097.1, 203 aa)
- RpoZ, DNA-directed RNA polymerase, subunit K/omega (COG1758): EAO79_RS13915 (WP_056005756.1, 85 aa)
Not found in this genome: RpoE (COG3343), RpoEps (COG5503), RpoF (COG1460), RpoN (COG1508), FliA (COG1191), RPB5 (COG2012), RPB7 (COG1095), RPB9 (COG1594), RPB11 (COG1761), RPC10 (COG1996)
